Tetrahydrofolate biosynthesis in Psittacicella melopsittaci

Class: Cofactor biosynthesis. Proteins placed by automatic annotation (unreviewed entries).

Other members. Genes: CJP74_04110 (A0A3A1Y5C5)
